# Nitrotoluene degradation - Curtobacterium citreum
KEGG pathway ccit00633
Organism: Curtobacterium citreum (Prokaryotes > Bacteria > Actinomycetota > Curtobacterium)
Genes are placed on KEGG's reference pathway by orthology. The organism may not use every step.
Class: Metabolism > Xenobiotics biodegradation and metabolism

Reactions
  Trinitrotoluene => 4-Hydroxylamino-2,6-dinitrotoluene. Trinitrotoluene + 2 NADPH + 2 H+ <=> 4-Hydroxylamino-2,6-dinitrotoluene + 2 NADP+ + H2O (R08014, EC 1.-.-.-). Catalysed by N-ethylmaleimide reductase: QPK07_12570.
  Trinitrotoluene => 4-Hydroxylamino-2,6-dinitrotoluene. Trinitrotoluene + 2 NADH + 2 H+ <=> 4-Hydroxylamino-2,6-dinitrotoluene + 2 NAD+ + H2O (R08017, EC 1.-.-.-). Catalysed by N-ethylmaleimide reductase: QPK07_12570.
  Trinitrotoluene => 2-Hydroxylamino-4,6-dinitrotoluene. Trinitrotoluene + 2 NADH + 2 H+ <=> 2-Hydroxylamino-4,6-dinitrotoluene + 2 NAD+ + H2O (R08042, EC 1.-.-.-). Catalysed by N-ethylmaleimide reductase: QPK07_12570.
